Styrene degradation - Pseudoxanthomonas winnipegensis
KEGG pathway pwi00643
Organism: Pseudoxanthomonas winnipegensis (Prokaryotes > Bacteria > other Gammaproteobacteria > Pseudoxanthomonas)
Genes are placed on KEGG's reference pathway by orthology. The organism may not use every step.
Class: Metabolism > Xenobiotics biodegradation and metabolism

[Reactions]
  Homogentisate => 4-Maleylacetoacetate. Homogentisate + Oxygen <=> 4-Maleylacetoacetate (R02519, EC 1.13.11.5). Catalysed by homogentisate 1,2-dioxygenase: hmgA (MWN52_16695).
  4-Maleylacetoacetate <=> 4-Fumarylacetoacetate (R03181, EC 5.2.1.2). Catalysed by maleylacetoacetate isomerase: maiA (MWN52_02775).
  4-Fumarylacetoacetate => Fumarate + Acetoacetate. Acetoacetate + Fumarate <=> 4-Fumarylacetoacetate + H2O (R01364, EC 3.7.1.2). Catalysed by fumarylacetoacetate (FAA) hydrolase: MWN52_02770.
  Acrylamide => Acrylic acid. Acrylic acid + Ammonia <=> Acrylamide + H2O (R05551, EC 3.5.1.4). Catalysed by amidase: MWN52_05470.
  2-Phenylacetamide => Phenylacetic acid. 2-Phenylacetamide + H2O <=> Phenylacetic acid + Ammonia (R02540, EC 3.5.1.4). Catalysed by amidase: MWN52_05470.
